One subsystem of Aliivibrio_sp__A2_bc49__testmultiplegenomes_RAST_fbamodel_SEED_model (TheMEMOLab/SalmonMicrobialGenomeAtlas_SMGA), a genome-scale metabolic model of Aliivibrio sp.: 7 reactions and 11 genes.
The model file names no subsystems; reactions are grouped by the subsystem or pathway that their identifiers have in BiGG, VMH, KEGG or MetaCyc, so a group may be only a fragment of its pathway.

- NADH + H+ + 2 NO -> H2O + NAD + Nitrous oxide in the cytosol_0. nitrous oxide NAD plus oxidoreductase (EC 1.7.1.14), encoded by Aliivibrio_sp._A2_bc49__testmultiplegenomes.RAST.CDS.478 or Aliivibrio_sp._A2_bc49__testmultiplegenomes.RAST.CDS.479.
- H+ + H2CO3 <-> H2O + CO2 in the cytosol_0. carbonate hydro lyase carbon dioxide forming (EC 4.2.1.1), encoded by Aliivibrio_sp._A2_bc49__testmultiplegenomes.RAST.CDS.101 or Aliivibrio_sp._A2_bc49__testmultiplegenomes.RAST.CDS.617.
- 2 H2O + NH3 + 6 Cytochrome c3+ <-> 8 H+ + Nitrite + 6 Cytochrome c2+ in the cytosol_0. ammonia:ferricytochrome-c oxidoreductase (EC 1.7.2.2), encoded by Aliivibrio_sp._A2_bc49__testmultiplegenomes.RAST.CDS.730.
- 3 NADH + 5 H+ + Nitrite -> 2 H2O + 3 NAD + NH3 in the cytosol_0. ammonium-hydroxide:NADP+ oxidoreductase (EC 1.6.6.-, 1.7.1.15, 1.7.1.4), encoded by (Aliivibrio_sp._A2_bc49__testmultiplegenomes.RAST.CDS.3804 or Aliivibrio_sp._A2_bc49__testmultiplegenomes.RAST.CDS.1606) and Aliivibrio_sp._A2_bc49__testmultiplegenomes.RAST.CDS.3806 and (Aliivibrio_sp._A2_bc49__testmultiplegenomes.RAST.CDS.3805 or Aliivibrio_sp._A2_bc49__testmultiplegenomes.RAST.CDS.1605).
- 3 NADPH + 5 H+ + Nitrite -> 2 H2O + 3 NADP + NH3 in the cytosol_0. Nitrite reductase NADPH (EC 1.7.1.4), encoded by (Aliivibrio_sp._A2_bc49__testmultiplegenomes.RAST.CDS.3804 or Aliivibrio_sp._A2_bc49__testmultiplegenomes.RAST.CDS.1606) or (Aliivibrio_sp._A2_bc49__testmultiplegenomes.RAST.CDS.1605 or Aliivibrio_sp._A2_bc49__testmultiplegenomes.RAST.CDS.3805).
- 2 H+ + Carbamate -> CO2 + NH3 in the cytosol_0. carbamate hydro-lyase (EC 3.5.1.110, 4.2.1.104), encoded by unknown gene.
- H2O + NAD + NH3 <-> NADH + 2 H+ + Hydroxylamine in the cytosol_0. ammonia NAD plus oxidoreductase (EC 1.7.1.10, 1.7.99.1), encoded by Aliivibrio_sp._A2_bc49__testmultiplegenomes.RAST.CDS.3833.

Subsystem: Nitrogen metabolism